Gut microbiome atlas model msp_1036: Terpenoid backbone biosynthesis
Organism: unclassified Dialister (metagenomic species pangenome msp_1036)
16 reactions.
The model file names no subsystems; reactions are grouped by the subsystem or pathway that their identifiers have in BiGG, VMH, KEGG or MetaCyc, so a group may be only a fragment of its pathway.

reaction | equation | compartment | EC | gene rule | PMID
(R)-Mevalonate:NAD+ oxidoreductase (CoA-acetylating) | 2 NAD + CoA + Mevalonic acid ⇌ 2 NADH + 2 H+ + HMG-CoA | cytosol | 1.1.1.88 | - | -
ATP:(R)-5-phosphomevalonate phosphotransferase | ATP + 5-phosphomevalonate ⇌ ADP + 5-diphosphomevalonate | cytosol | 2.7.4.2 | - | -
ATP:(R)-5-diphosphomevalonate carboxy-lyase (dehydrating) | ATP + 5-diphosphomevalonate → ADP + Phosphate + CO2 + Isopentenyldiphosphate | cytosol | 4.1.1.33 | - | -
Isopentenyl-diphosphate delta3-delta2-isomerase | Isopentenyldiphosphate ⇌ DMAPP | cytosol | 5.3.3.2 | - | -
Dimethylallyl-diphosphate:isopentenyl-diphosphate | Isopentenyldiphosphate + DMAPP → PPi + Geranyldiphosphate | cytosol | 2.5.1.1, 2.5.1.10, 2.5.1.29 | - | -
Geranyl-diphosphate:isopentenyl-diphosphate geranyltrans-transferase | Isopentenyldiphosphate + Geranyldiphosphate → PPi + Farnesyldiphosphate | cytosol | 2.5.1.1, 2.5.1.10, 2.5.1.29 | - | -
trans,trans-Farnesyl-diphosphate:isopentenyl-diphosphate | Isopentenyldiphosphate + Farnesyldiphosphate → PPi + Geranylgeranyl diphosphate | cytosol | 2.5.1.29 | - | -
decaprenyl synthase | 7 Isopentenyldiphosphate + Farnesyldiphosphate → 7 PPi + all trans Decaprenyl diphosphate | cytosol | 2.5.1.91 | - | -
di-trans,poly-cis-Decaprenyl-diphosphate:isopentenyl-diphosphate | 7 Isopentenyldiphosphate + trans,trans,cis-Geranylgeranyl diphosphate → 7 PPi + Bactoprenyl diphosphate | cytosol | 2.5.1.31 | - | -
CTP: 2-C-Methyl-D-erythritol 4-phosphate cytidylyltransferase | CTP + 2-C-methyl-D-erythritol4-phosphate ⇌ PPi + 4--cytidine5-diphospho-2-C-methyl-D-erythritol | cytosol | 2.7.7.60 | - | -
ATP: 4-(Cytidine 5'-diphospho)-2-C-methyl-D-erythritol | ATP + 4--cytidine5-diphospho-2-C-methyl-D-erythritol ⇌ ADP + 2-phospho-4--cytidine5-diphospho-2-C-methyl-D-erythritol | cytosol | 2.7.1.148 | - | -
2-Phospho-4-(cytidine 5'-diphospho)-2-C-methyl-D-erythritol | CMP + 2-C-methyl-D-erythritol2-4-cyclodiphosphate → 2-phospho-4--cytidine5-diphospho-2-C-methyl-D-erythritol | cytosol | 4.6.1.12 | - | -
1-Deoxy-D-xylulose-5-phosphate isomeroreductase | NADP + 2-C-methyl-D-erythritol4-phosphate ⇌ NADPH + H+ + 1-deoxy-D-xylulose5-phosphate | cytosol | 1.1.1.267 | - | -
(E)-4-hydroxy-3-methylbut-2-en-1-yl-diphosphate:oxidized ferredoxinoxidoreductase (hydrating) | 2-C-methyl-D-erythritol2-4-cyclodiphosphate + 2 Reducedferredoxin ⇌ H2O + 1-Hydroxy-2-methyl-2-butenyl 4-diphosphate + 2 Oxidizedferredoxin | cytosol | 1.17.7.1 | - | -
isopentenyl-diphosphate:NAD(P)+ oxidoreductase | NADPH + H+ + 1-Hydroxy-2-methyl-2-butenyl 4-diphosphate → H2O + NADP + Isopentenyldiphosphate | cytosol | 1.17.1.2 | - | -
1-hydroxy-2-methyl-2-(E)-butenyl 4-diphosphate reductase (dmpp) | NADH + H+ + 1-Hydroxy-2-methyl-2-butenyl 4-diphosphate → H2O + NAD + DMAPP | cytosol | 1.17.1.2 | - | -